MapMan bin: Cellular respiration > oxidative phosphorylation > ATP synthase complex > peripheral MF1 subcomplex
Species: Olea europaea
Database: MapMan bin assignment (PLAZA 5.0)
Identifier: 2.4.6.2
Parent bin: Cellular respiration > oxidative phosphorylation > ATP synthase complex
Child terms with annotated genes: Cellular respiration > oxidative phosphorylation > ATP synthase complex > peripheral MF1 subcomplex > subunit beta (4); Cellular respiration > oxidative phosphorylation > ATP synthase complex > peripheral MF1 subcomplex > subunit gamma (2); Cellular respiration > oxidative phosphorylation > ATP synthase complex > peripheral MF1 subcomplex > subunit delta/OSCP (3); Cellular respiration > oxidative phosphorylation > ATP synthase complex > peripheral MF1 subcomplex > subunit delta_ (1); Cellular respiration > oxidative phosphorylation > ATP synthase complex > peripheral MF1 subcomplex > subunit epsilon (1)

Cellular respiration > oxidative phosphorylation > ATP synthase complex > peripheral MF1 subcomplex > subunit beta (4):
Oeu004320.2 Oeu029163.1 Oeu059510.2 Oeu064206.1

Cellular respiration > oxidative phosphorylation > ATP synthase complex > peripheral MF1 subcomplex > subunit gamma (2):
- Oeu014404.1
- Oeu061163.1

Cellular respiration > oxidative phosphorylation > ATP synthase complex > peripheral MF1 subcomplex > subunit delta/OSCP (3):
- Oeu006575.2
- Oeu014581.1
- Oeu047573.1

Cellular respiration > oxidative phosphorylation > ATP synthase complex > peripheral MF1 subcomplex > subunit delta_ (1):
- Oeu006073.1

Cellular respiration > oxidative phosphorylation > ATP synthase complex > peripheral MF1 subcomplex > subunit epsilon (1):
Oeu040350.2
